A KEGG organism pathway
Organism: Suttonella sp. R2A3 (Prokaryotes > Bacteria > other Gammaproteobacteria > Suttonella)
The steps and any description are KEGG's general ones. This genome's genes are matched to them by orthology.

Genes:
  rpoD (L0B52_08390): RNA polymerase sigma factor RpoD [K03086]
  rpoN (L0B52_00195): RNA polymerase factor sigma-54 [K03092]

The pathway described above: Flagellar assembly - Suttonella sp. R2A3
KEGG pathway sutr02040
Class: Cellular Processes > Cell motility
